alpha-Linolenic acid metabolism - Legionella pneumophila Corby
KEGG pathway lpc00592
Organism: Legionella pneumophila Corby (Prokaryotes > Bacteria > other Gammaproteobacteria > Legionella)
The steps and any description are KEGG's general ones. This genome's genes are matched to them by orthology.
Class: Metabolism > Lipid metabolism

## Reactions
  3-Oxo-OPC8-CoA => OPC6-CoA. OPC6-CoA + Acetyl-CoA <=> CoA + 3-Oxo-OPC8-CoA (R07891, EC 2.3.1.16). Catalysed by acetyl-CoA acyltransferase: fadA (LPC_0769).
  3-Oxo-OPC6-CoA => OPC4-CoA. OPC4-CoA + Acetyl-CoA <=> CoA + 3-Oxo-OPC6-CoA (R07895, EC 2.3.1.16). Catalysed by acetyl-CoA acyltransferase: fadA.
  3-Oxo-OPC4-CoA => (+)-7-Isojasmonic acid CoA. (+)-7-Isojasmonic acid CoA + Acetyl-CoA <=> CoA + 3-Oxo-OPC4-CoA (R07899, EC 2.3.1.16). Catalysed by acetyl-CoA acyltransferase: fadA.
